One subsystem of Gut microbiome atlas model msp_0453, a genome-scale metabolic model of unclassified Clostridiales 5 (metagenomic species pangenome msp_0453): 34 reactions.
The model file names no subsystems; reactions are grouped by the subsystem or pathway that their identifiers have in BiGG, VMH, KEGG or MetaCyc, so a group may be only a fragment of its pathway.

1. 5-Aminolevulinate hydro-lyase(adding 5-aminolevulinate and, EC 4.2.1.24
   2 5-Aminolevulinate → 2 H2O + H+ + Porphobilinogen  (cytosol)

2. Porphobilinogen ammonia-lyase (polymerizing), EC 2.5.1.61, 4.3.1.8
   H2O + 4 Porphobilinogen → 4 NH3 + Hydroxymethylbilane  (cytosol)

3. Hydroxymethylbilane hydro-lyase(cyclizing), EC 4.2.1.75
   Hydroxymethylbilane ⇌ H2O + UroporphyrinogenIII  (cytosol)

4. Protoporphyrin ferro-lyase, EC 4.99.1.1
   Protoporphyrin + Fe2+ → Heme + 2 H+  (cytosol)

5. (S)-4-Amino-5-oxopentanoate 4,5-aminomutase, EC 5.4.3.8
   5-Aminolevulinate ⇌ L-Glutamate1-semialdehyde  (cytosol)

6. L-glutamate-semialdehyde: NADP+, EC 1.2.1.70
   NADPH + H+ + L-Glutamyl-tRNA-Glu ⇌ NADP + L-Glutamate1-semialdehyde + tRNA-Glu  (cytosol)

7. L-Glutamate:tRNA(Glu) ligase (AMP-forming), EC 6.1.1.17, 6.1.1.24
   ATP + L-Glutamate + H+ + tRNA-Glu → PPi + AMP + L-Glutamyl-tRNA-Glu  (cytosol)

8. Nicotinate-nucleotide:dimethylbenzimidazole, EC 2.4.2.21
   Nicotinate ribonucleotide + Dimethylbenzimidazole ⇌ H+ + Niacin + alpha-Ribazole 5'-phosphate  (cytosol)

9. alpha-ribazole 5-phosphate phosphatase, EC 3.1.3.73
   H2O + alpha-Ribazole 5'-phosphate → Phosphate + H+ + alpha-Ribazole  (cytosol)

10. Adenosylcobalamin 5'-phosphate synthase, EC 2.7.8.26
   alpha-Ribazole + Adenosylcobinamide-GDP ⇌ GMP + Calomide  (cytosol)

11. precorrin-6Y:NADP+ oxidoreductase, EC 1.3.1.54
   NADP + Precorrin 6B ⇌ NADPH + H+ + Precorrin 6A  (cytosol)

12. adenosylcobyric acid synthase (glutamine-hydrolysing), EC 6.3.5.10
   4 H2O + 4 ATP + 4 L-Glutamine + Adenosyl cobyrinate diamide ⇌ 4 ADP + 4 Phosphate + 4 L-Glutamate + 4 H+ + Adenosylcobyric acid  (cytosol)

13. rxn06887, EC 6.3.5.9
   2 H2O + 2 ATP + 2 L-Glutamine + Hydrogenobyrinate ⇌ 2 ADP + 2 Phosphate + 2 L-Glutamate + 2 H+ + Hydrogenobyrinate diamide  (cytosol)

14. rxn06979, EC 6.3.1.-
   2 H2O + 2 ATP + 2 L-Glutamine + Cobyrinate ⇌ 2 ADP + 2 Phosphate + 2 L-Glutamate + 2 H+ + Cob(II)yrinate diamide  (cytosol)

15. adenosylcobyric acid:(R)-1-aminopropan-2-yl phosphate ligase, EC 6.3.1.10
   ATP + (R)-1-Aminopropan-2-yl phosphate + Adenosylcobyric acid ⇌ ADP + Phosphate + 2 H+ + Adenosyl cobinamide phosphate  (cytosol)

16. Adenosyl cobinamide kinase, EC 2.7.1.156
   ADP + H+ + Adenosyl cobinamide phosphate → ATP + Adenosyl cobinamide  (cytosol)

17. adenosylcobyric acid:(R)-1-aminopropan-2-ol ligase (ADP-forming), EC 6.3.1.10
   ADP + Phosphate + H+ + Adenosyl cobinamide → ATP + 1-Aminopropan-2-ol + Adenosylcobyric acid  (cytosol)

18. Adenosyl cobinamide phosphate guanyltransferase, EC 2.7.7.62
   GTP + H+ + Adenosyl cobinamide phosphate ⇌ PPi + Adenosylcobinamide-GDP  (cytosol)

19. rxn04413, EC 2.7.1.156
   GDP + H+ + Adenosyl cobinamide phosphate → GTP + Adenosyl cobinamide  (cytosol)

20. sirohydrochlorin cobalt-lyase, EC 4.99.1.3
   Cobalt-precorrin 2 → 2 H+ + Co2+ + Sirohydrochlorin  (cytosol)

21. precorrin-6A reductase, EC 1.3.1.54
   NADPH + H+ + Cobalt-precorrin 6 ⇌ NADP + Cobalt-precorrin 6B  (cytosol)

22. precorrin-8X methylmutase, EC 5.4.1.2
   Cobalt-precorrin 8 ⇌ Cobyrinate  (cytosol)

23. L-threonine-O-3-phosphate carboxy-lyase, EC 4.1.1.81
   H+ + L-Threonine phosphate → CO2 + (R)-1-Aminopropan-2-yl phosphate  (cytosol)

24. S-Adenosyl-L-methionine:precorrin-4 C20-methyltransferase, EC 2.1.1.130
   S-Adenosyl-L-methionine + H+ + Precorrin 2 ⇌ S-Adenosyl-homocysteine + Precorrin 3A  (cytosol)

25. S-Adenosyl-L-methionine:1-precorrin-6Y C5,15-methyltransferase, EC 2.1.1.132
   2 S-Adenosyl-L-methionine + Precorrin 6B ⇌ CO2 + 2 S-Adenosyl-homocysteine + 2 H+ + Precorrin 8  (cytosol)

26. S-Adenosyl-L-methionine:precorrin-3B C17-methyltransferase, EC 2.1.1.131
   S-Adenosyl-L-methionine + Precorrin 3B ⇌ S-Adenosyl-homocysteine + 2 H+ + Precorrin 4  (cytosol)

27. S-adenosyl-L-methionine:precorrin-4 C11 methyltransferase, EC 2.1.1.133
   S-Adenosyl-L-methionine + Precorrin 4 ⇌ S-Adenosyl-homocysteine + H+ + Precorrin 5  (cytosol)

28. precorrin-3B C17-methyltransferase, EC 2.1.1.131
   S-Adenosyl-L-methionine + Cobalt-precorrin 3 ⇌ S-Adenosyl-homocysteine + H+ + Cobalt-precorrin 4  (cytosol)

29. cobalt-precorrin-4 methyltransferase, EC 2.1.1.133
   S-Adenosyl-L-methionine + Cobalt-precorrin 4 ⇌ S-Adenosyl-homocysteine + Cobalt-precorrin 5  (cytosol)

30. rxn07587, EC 2.1.1.195
   S-Adenosyl-homocysteine + H+ + Cobalt-precorrin 6 → S-Adenosyl-L-methionine + Cobalt-precorrin 5B  (cytosol)

31. coproporphyrinogen-III:S-adenosyl-L-methionine, EC 1.3.99.22
   2 S-Adenosyl-L-methionine + CoproporphyrinogenIII ⇌ 2 CO2 + 2 L-Methionine + ProtoporphyrinogenIX + 2 5'-Deoxyadenosine  (cytosol)

32. S-adenosyl-L-methionine:cobalt-factor-II C20-methyltransferase, EC 2.1.1.151
   S-Adenosyl-L-methionine + Cobalt-precorrin 2 ⇌ S-Adenosyl-homocysteine + Cobalt-factor III  (cytosol)

33. rxn07586, EC 3.7.1.12
   H+ + Acetaldehyde + Cobalt-precorrin 5B → H2O + Cobalt-precorrin 5  (cytosol)

34. Precorrin 8X 11,12-methylmutase, EC 5.4.1.2
   H+ + Precorrin 8 ⇌ Hydrogenobyrinate  (cytosol)

Subsystem: Porphyrin and chlorophyll metabolism